A KEGG organism pathway
Organism: Pseudocitrobacter corydidari (Prokaryotes > Bacteria > Enterobacteria > Pseudocitrobacter)
Projected from a reference pathway through KEGG orthologs, so not all of it need apply to this organism.

[Reactions]
* Links L-Aspartate 4-semialdehyde and L-2,4-Diaminobutanoate. L-Glutamate + L-Aspartate 4-semialdehyde <=> 2-Oxoglutarate + L-2,4-Diaminobutanoate (R06977, EC 2.6.1.76). Catalysed by diaminobutyrate-2-oxoglutarate transaminase: dat (G163CM_12270).
* Links L-2,4-Diaminobutanoate and 1,3-Diaminopropane. L-2,4-Diaminobutanoate <=> 1,3-Diaminopropane + CO2 (R07650, EC 4.1.1.86). Catalysed by L-2,4-diaminobutyrate decarboxylase: ddc (G163CM_12260).

Name of this pathway: Biosynthesis of various siderophores - Pseudocitrobacter corydidari
KEGG pathway psgc00975
Class: Metabolism > Biosynthesis of other secondary metabolites
